# Cytoskeleton organisation > microtubular network > microtubule Tubulin heterodimer formation > CCT-interacting tubulin folding cofactor (PLP3)

Organism: Oryza sativa ssp. indica
Source: MapMan bin assignment (PLAZA 5.0)

Genes assigned to this bin (2):
- OsR498G0510164300.01
- OsR498G1120482700.01

Identifier: 20.1.2.3
Parent bin: Cytoskeleton organisation > microtubular network > microtubule Tubulin heterodimer formation
